Glycerophospholipid metabolism in Eggerthella sinensis DSM 16107
Subsystem of AGORA2 Eggerthella sinensis DSM 16107, a genome-scale metabolic model of Eggerthella sinensis DSM 16107, version 2.01. It holds 143 reactions and 16 genes.

1. 14-methyl-hexa-decanoyl-ACP[acyl-carrier-protein] transferase (AIHPDCOATA), EC 2.3.1.180
   14-methyl-hexa-decanoyl-ACP + CoA <-> acyl carrier protein + fa12coa,Anteiso-C17:0 CoA Anteisoheptadecanoyl-CoA  (cytosol)
   Genes: C1876_RS04155

2. 2-methylbutanoyl-CoA[acyl-carrier-protein] transferase (2MBCOATA), EC 2.3.1.180
   2-methylbutanoyl-CoA(4-) + acyl carrier protein <-> 2-methylbutanoyl-ACP,2-methylbutyryl-ACP + CoA  (cytosol)
   Genes: C1876_RS04155

3. 12-methyl-tetra-decanoyl-ACP[acyl-carrier-protein] transferase (AIPDCOATA), EC 2.3.1.180
   12-methyl-tetra-decanoyl-ACP + CoA <-> acyl carrier protein + fa4coa,Anteiso-C15:0 CoA Anteisopentadecanoyl-CoA  (cytosol)
   Genes: C1876_RS04155

4. 2-methylpropionyl-CoA[acyl-carrier-protein] transferase (IBCOATA), EC 2.3.1.180
   acyl carrier protein + isobutyryl-CoA(4-) <-> 2-methylpropionyl-ACP,isobutyryl-ACP + CoA  (cytosol)
   Genes: C1876_RS04155

5. 14-methyl-pentadecanoyl-ACP[acyl-carrier-protein] transferase (IHDCOATA), EC 2.3.1.180
   14-methyl-pentadecanoyl-ACP + CoA <-> acyl carrier protein + fa6coa,Iso-C16:0 CoA Isohexadecanoyl-CoA  (cytosol)
   Genes: C1876_RS04155

6. 15-methyl-hexa-decanoyl-ACP[acyl-carrier-protein] transferase (IHPDCOATA), EC 2.3.1.180
   15-methyl-hexa-decanoyl-ACP + CoA <-> acyl carrier protein + fa11coa, Iso-C17:0 CoA Isoheptadecanoyl-CoA  (cytosol)
   Genes: C1876_RS04155

7. 13-methyl-tetra-decanoyl-ACP[acyl-carrier-protein] transferase (IPDCOATA), EC 2.3.1.180
   13-methyl-tetra-decanoyl-ACP + CoA <-> acyl carrier protein + fa3coa,Iso-C15:0 CoA Isopentadecanoyl-CoA  (cytosol)
   Genes: C1876_RS04155

8. 12-methyl-tridecanoyl-ACP[acyl-carrier-protein] transferase (ITDCOATA), EC 2.3.1.180
   12-methyl-tridecanoyl-ACP + CoA <-> acyl carrier protein + fa1coa,Iso-C14:0 CoA Isotetradecanoyl-CoA  (cytosol)
   Genes: C1876_RS04155

9. 3-methylbutanoyl-CoA[acyl-carrier-protein] transferase (IVCOATA), EC 2.3.1.180
   acyl carrier protein + Isovaleryl-CoA <-> 3-methylbutanoyl-ACP,isovaleryl-ACP + CoA  (cytosol)
   Genes: C1876_RS04155

10. hexadecanoyl-ACP[acyl-carrier-protein] transferase (PMTCOATA), EC 2.3.1.180
   CoA + Palmitoyl-ACP (n-C16:0ACP) <-> acyl carrier protein + Palmitoyl-CoA (n-C16:0CoA)  (cytosol)
   Genes: C1876_RS04155

11. stearyl-ACP[acyl-carrier-protein] transferase (STCOATA), EC 2.3.1.180
   CoA + Octadecanoyl-ACP (n-C18:0ACP) <-> acyl carrier protein + Stearoyl-CoA (n-C18:0CoA)  (cytosol)
   Genes: C1876_RS04155

12. tetradecanoyl-ACP[acyl-carrier-protein] transferase (TDCOATA), EC 2.3.1.180
   CoA + Myristoyl-ACP (n-C14:0ACP) <-> acyl carrier protein + Tetradecanoyl-CoA (n-C14:0CoA)  (cytosol)
   Genes: C1876_RS04155

13. myristoyl-1-acylglycerol-3-phosphate O-acyltransferase (ACOAAGPAT140), EC 2.3.1.51
   1-tetradecanoyl-sn-glycerol 3-phosphate + Tetradecanoyl-CoA (n-C14:0CoA) -> CoA + 1,2-ditetradecanoyl-sn-glycerol 3-phosphate  (cytosol)
   Genes: C1876_RS05080

14. CDP-diacylglycerol synthetase (n-C14:0) (DASYN140), EC 2.7.7.41
   CTP + H+ + 1,2-ditetradecanoyl-sn-glycerol 3-phosphate -> CDP-1,2-ditetradecanoylglycerol + Diphosphate  (cytosol)
   Genes: C1876_RS07830

15. Phosphatidylglycerol synthase (n-C14:0) (PGSA140), EC 2.7.8.5
   CDP-1,2-ditetradecanoylglycerol + Glycerol 3-phosphate -> CMP + H+ + Phosphatidylglycerophosphate (ditetradecanoyl, n-C14:0)  (cytosol)
   Genes: C1876_RS08335 or pgsA

16. stearoyl-1-acylglycerol-3-phosphate O-acyltransferase (ACOAAGPAT180), EC 2.3.1.51
   1-octadecanoyl-sn-glycerol 3-phosphate + Stearoyl-CoA (n-C18:0CoA) -> CoA + 1,2-dioctadecanoyl-sn-glycerol 3-phosphate  (cytosol)
   Genes: C1876_RS05080

17. CDP-diacylglycerol synthetase (n-C18:0) (DASYN180), EC 2.7.7.41
   CTP + H+ + 1,2-dioctadecanoyl-sn-glycerol 3-phosphate -> CDP-1,2-dioctadecanoylglycerol + Diphosphate  (cytosol)
   Genes: C1876_RS07830

18. Phosphatidylglycerol synthase (n-C18:0) (PGSA180), EC 2.7.8.5
   CDP-1,2-dioctadecanoylglycerol + Glycerol 3-phosphate -> CMP + H+ + Phosphatidylglycerophosphate (dioctadecanoyl, n-C18:0)  (cytosol)
   Genes: pgsA or C1876_RS08335

19. phosphatidylglycerol phosphate phosphatase (n-C18:0) (PGPP180), EC 3.1.3.27
   H2O + Phosphatidylglycerophosphate (dioctadecanoyl, n-C18:0) -> Phosphatidylglycerol (dioctadecanoyl, n-C18:0) + phosphate  (cytosol)

20. stearoyl-cardiolipin synthase (CLPNS180), EC 2.7.8.-
   2 Phosphatidylglycerol (dioctadecanoyl, n-C18:0) <-> cardiolipin (tetraoctadecanoyl, n-C18:0) + Glycerol  (cytosol)

21. anteisoheptadecanoyl-cardiolipin synthase (CLPNSAI17), EC 2.7.8.-
   2 Phosphatidylglycerol (14-methyl-hexadecanoyl, anteiso-C17) <-> cardiolipin (14-methyl-hexadecanoyl, anteiso-C17) + Glycerol  (cytosol)

22. isoheptadecanoyl-cardiolipin synthase (CLPNSI17), EC 2.7.8.-
   2 Phosphatidylglycerol (15-methyl-hexadecanoyl, iso-C17) <-> cardiolipin (15-methyl-hexadecanoyl, iso-C17) + Glycerol  (cytosol)

23. Glycerol Kinase (GLYK), EC 2.7.1.30
   ATP + Glycerol -> ADP + Glycerol 3-phosphate + H+  (cytosol)
   Genes: glpK

24. glycerol-3-phosphate acyltransferase (C12:0) (G3PAT120), EC 2.3.1.15
   Dodecanoyl-ACP (n-C12:0ACP) + Glycerol 3-phosphate -> 1-acyl-sn-glycerol 3-phosphate(2-) + acyl carrier protein  (cytosol)
   Genes: plsX and plsY

25. 1-tetradecanoyl-sn-glycerol 3-phosphate O-acyltransferase (n-C12:0) (AGPAT120), EC 2.3.1.51
   1-acyl-sn-glycerol 3-phosphate(2-) + Dodecanoyl-ACP (n-C12:0ACP) -> acyl carrier protein + 1,2-didodecanoyl-sn-glycerol 3-phosphate  (cytosol)
   Genes: C1876_RS05080

26. CDP-diacylglycerol synthetase (n-C12:0) (DASYN120), EC 2.7.7.41
   CTP + H+ + 1,2-didodecanoyl-sn-glycerol 3-phosphate -> CDP-1,2-didodecanoylglycerol + Diphosphate  (cytosol)
   Genes: C1876_RS07830

27. Phosphatidylglycerol synthase (n-C12:0) (PGSA120), EC 2.7.8.5
   CDP-1,2-didodecanoylglycerol + Glycerol 3-phosphate -> CMP + H+ + Phosphatidylglycerophosphate (didodecanoyl, n-C12:0)  (cytosol)
   Genes: pgsA or C1876_RS08335

28. Lysophospholipase L1 (2-acylglycerophosphotidate, n-C12:0) (LPLIPAL1A120), EC 3.1.1.5
   1-acyl-sn-glycerol 3-phosphate(2-) + H2O -> laurate + Glycerol 3-phosphate + H+  (cytosol)
   Genes: C1876_RS01555 or C1876_RS08900 or C1876_RS06150

29. glycerol-3-phosphate acyltransferase (C14:0) (G3PAT140), EC 2.3.1.15
   Glycerol 3-phosphate + Myristoyl-ACP (n-C14:0ACP) -> 1-tetradecanoyl-sn-glycerol 3-phosphate + acyl carrier protein  (cytosol)
   Genes: plsY and plsX

30. 1-tetradecanoyl-sn-glycerol 3-phosphate O-acyltransferase (n-C14:0) (AGPAT140), EC 2.3.1.51
   1-tetradecanoyl-sn-glycerol 3-phosphate + Myristoyl-ACP (n-C14:0ACP) -> acyl carrier protein + 1,2-ditetradecanoyl-sn-glycerol 3-phosphate  (cytosol)
   Genes: C1876_RS05080

31. Lysophospholipase L1 (2-acylglycerophosphotidate, n-C14:0) (LPLIPAL1A140), EC 3.1.1.5
   1-tetradecanoyl-sn-glycerol 3-phosphate + H2O -> Glycerol 3-phosphate + H+ + tetradecanoate (n-C14:0)  (cytosol)
   Genes: C1876_RS06150 or C1876_RS01555 or C1876_RS08900

32. glycerol-3-phosphate acyltransferase (C14:1) (G3PAT141), EC 2.3.1.15
   Glycerol 3-phosphate + cis-tetradec-7-enoyl-[acyl-carrier protein] (n-C14:1) -> 1-tetradec-7-enoyl-sn-glycerol 3-phosphate + acyl carrier protein  (cytosol)
   Genes: plsY and plsX

33. 1-tetradec-7-enoyl-sn-glycerol 3-phosphate O-acyltransferase (n-C14:1) (AGPAT141), EC 2.3.1.51
   1-tetradec-7-enoyl-sn-glycerol 3-phosphate + cis-tetradec-7-enoyl-[acyl-carrier protein] (n-C14:1) -> acyl carrier protein + 1,2-ditetradec-7-enoyl-sn-glycerol 3-phosphate  (cytosol)
   Genes: C1876_RS05080

34. CDP-diacylglycerol synthetase (n-C14:1) (DASYN141), EC 2.7.7.41
   CTP + H+ + 1,2-ditetradec-7-enoyl-sn-glycerol 3-phosphate -> CDP-1,2-ditetradec-7-enoylglycerol + Diphosphate  (cytosol)
   Genes: C1876_RS07830

35. Phosphatidylglycerol synthase (n-C14:1) (PGSA141), EC 2.7.8.5
   CDP-1,2-ditetradec-7-enoylglycerol + Glycerol 3-phosphate -> CMP + H+ + Phosphatidylglycerophosphate (ditetradec-7-enoyl, n-C14:1)  (cytosol)
   Genes: C1876_RS08335 or pgsA

36. Lysophospholipase L1 (2-acylglycerophosphotidate, n-C14:1) (LPLIPAL1A141), EC 3.1.1.5
   1-tetradec-7-enoyl-sn-glycerol 3-phosphate + H2O -> Glycerol 3-phosphate + H+ + tetradecenoate (n-C14:1)  (cytosol)
   Genes: C1876_RS06150 or C1876_RS08900 or C1876_RS01555

37. glycerol-3-phosphate acyltransferase (C16:0) (G3PAT160), EC 2.3.1.15
   Glycerol 3-phosphate + Palmitoyl-ACP (n-C16:0ACP) -> 1-hexadecanoyl-sn-glycerol 3-phosphate + acyl carrier protein  (cytosol)
   Genes: plsY and plsX

38. palmitoyl-1-acylglycerol-3-phosphate O-acyltransferase (ACOAAGPAT160), EC 2.3.1.51
   1-hexadecanoyl-sn-glycerol 3-phosphate + Palmitoyl-CoA (n-C16:0CoA) -> CoA + 1,2-dihexadecanoyl-sn-glycerol 3-phosphate  (cytosol)
   Genes: C1876_RS05080

39. CDP-diacylglycerol synthetase (n-C16:0) (DASYN160), EC 2.7.7.41
   CTP + H+ + 1,2-dihexadecanoyl-sn-glycerol 3-phosphate -> CDP-1,2-dihexadecanoylglycerol + Diphosphate  (cytosol)
   Genes: C1876_RS07830

40. Phosphatidylglycerol synthase (n-C16:0) (PGSA160), EC 2.7.8.5
   CDP-1,2-dihexadecanoylglycerol + Glycerol 3-phosphate -> CMP + H+ + Phosphatidylglycerophosphate (dihexadecanoyl, n-C16:0)  (cytosol)
   Genes: C1876_RS08335 or pgsA

41. 1-hexadecanoyl-sn-glycerol 3-phosphate O-acyltransferase (n-C16:0) (AGPAT160), EC 2.3.1.51
   1-hexadecanoyl-sn-glycerol 3-phosphate + Palmitoyl-ACP (n-C16:0ACP) -> acyl carrier protein + 1,2-dihexadecanoyl-sn-glycerol 3-phosphate  (cytosol)
   Genes: C1876_RS05080

42. Lysophospholipase L1 (2-acylglycerophosphotidate, n-C16:0) (LPLIPAL1A160), EC 3.1.1.5
   1-hexadecanoyl-sn-glycerol 3-phosphate + H2O -> Glycerol 3-phosphate + H+ + Hexadecanoate (n-C16:0)  (cytosol)
   Genes: C1876_RS06150 or C1876_RS01555 or C1876_RS08900

43. glycerol-3-phosphate acyltransferase (C16:1) (G3PAT161), EC 2.3.1.15
   Glycerol 3-phosphate + cis-hexadec-9-enoyl-[acyl-carrier protein] (n-C16:1) -> 1-hexadec-9-enoyl-sn-glycerol 3-phosphate + acyl carrier protein  (cytosol)
   Genes: plsY and plsX

44. 1-hexadec-7-enoyl-sn-glycerol 3-phosphate O-acyltransferase (n-C16:1) (AGPAT161), EC 2.3.1.51
   1-hexadec-9-enoyl-sn-glycerol 3-phosphate + cis-hexadec-9-enoyl-[acyl-carrier protein] (n-C16:1) -> acyl carrier protein + 1,2-dihexadec-9-enoyl-sn-glycerol 3-phosphate  (cytosol)
   Genes: C1876_RS05080

45. CDP-diacylglycerol synthetase (n-C16:1) (DASYN161), EC 2.7.7.41
   CTP + H+ + 1,2-dihexadec-9-enoyl-sn-glycerol 3-phosphate -> CDP-1,2-dihexadec-9-enoylglycerol + Diphosphate  (cytosol)
   Genes: C1876_RS07830

46. Phosphatidylglycerol synthase (n-C16:1) (PGSA161), EC 2.7.8.5
   CDP-1,2-dihexadec-9-enoylglycerol + Glycerol 3-phosphate -> CMP + H+ + Phosphatidylglycerophosphate (dihexadec-9-enoyl, n-C16:1)  (cytosol)
   Genes: pgsA or C1876_RS08335

47. Lysophospholipase L1 (2-acylglycerophosphotidate, n-C16:1) (LPLIPAL1A161), EC 3.1.1.5
   1-hexadec-9-enoyl-sn-glycerol 3-phosphate + H2O -> Glycerol 3-phosphate + H+ + Hexadecenoate (n-C16:1)  (cytosol)
   Genes: C1876_RS08900 or C1876_RS01555 or C1876_RS06150

48. glycerol-3-phosphate acyltransferase (C18:0) (G3PAT180), EC 2.3.1.15
   Glycerol 3-phosphate + Octadecanoyl-ACP (n-C18:0ACP) -> 1-octadecanoyl-sn-glycerol 3-phosphate + acyl carrier protein  (cytosol)
   Genes: plsX and plsY

49. 1-octadecanoyl-sn-glycerol 3-phosphate O-acyltransferase (n-C18:0) (AGPAT180), EC 2.3.1.51
   1-octadecanoyl-sn-glycerol 3-phosphate + Octadecanoyl-ACP (n-C18:0ACP) -> acyl carrier protein + 1,2-dioctadecanoyl-sn-glycerol 3-phosphate  (cytosol)
   Genes: C1876_RS05080

50. Lysophospholipase L1 (2-acylglycerophosphotidate, n-C18:0) (LPLIPAL1A180), EC 3.1.1.5
   1-octadecanoyl-sn-glycerol 3-phosphate + H2O -> Glycerol 3-phosphate + H+ + octadecanoate (n-C18:0)  (cytosol)
   Genes: C1876_RS08900 or C1876_RS01555 or C1876_RS06150

51. glycerol-3-phosphate acyltransferase (C18:1) (G3PAT181), EC 2.3.1.15
   Glycerol 3-phosphate + cis-octadec-11-enoyl-[acyl-carrier protein] (n-C18:1) -> 1-octadec-11-enoyl-sn-glycerol 3-phosphate + acyl carrier protein  (cytosol)
   Genes: plsY and plsX

52. 1-octadec-7-enoyl-sn-glycerol 3-phosphate O-acyltransferase (n-C18:1) (AGPAT181), EC 2.3.1.51
   1-octadec-11-enoyl-sn-glycerol 3-phosphate + cis-octadec-11-enoyl-[acyl-carrier protein] (n-C18:1) -> acyl carrier protein + 1,2-dioctadec-11-enoyl-sn-glycerol 3-phosphate  (cytosol)
   Genes: C1876_RS05080

53. CDP-diacylglycerol synthetase (n-C18:1) (DASYN181), EC 2.7.7.41
   CTP + H+ + 1,2-dioctadec-11-enoyl-sn-glycerol 3-phosphate -> CDP-1,2-dioctadec-11-enoylglycerol + Diphosphate  (cytosol)
   Genes: C1876_RS07830

54. Phosphatidylglycerol synthase (n-C18:1) (PGSA181), EC 2.7.8.5
   CDP-1,2-dioctadec-11-enoylglycerol + Glycerol 3-phosphate -> CMP + H+ + Phosphatidylglycerophosphate (dioctadec-11-enoyl, n-C18:1)  (cytosol)
   Genes: pgsA or C1876_RS08335

55. Lysophospholipase L1 (2-acylglycerophosphotidate, n-C18:1) (LPLIPAL1A181), EC 3.1.1.5
   1-octadec-11-enoyl-sn-glycerol 3-phosphate + H2O -> Glycerol 3-phosphate + H+ + octadecenoate (n-C18:1)  (cytosol)
   Genes: C1876_RS06150 or C1876_RS08900 or C1876_RS01555

56. anteisopentadecanoyl-glycerol-3-phosphate O-acyltransferase (G3PATAI15), EC 2.3.1.15
   fa4coa,Anteiso-C15:0 CoA Anteisopentadecanoyl-CoA + Glycerol 3-phosphate + H+ -> 1-anteisopentadecanoyl-sn-glycerol 3-phosphate (12-methyl-tetradecanoyl, anteiso-C15) + CoA  (cytosol)
   Genes: plsX and plsY

57. anteisopentadecanoyl-1-acylglycerol-3-phosphate O-acyltransferase (ACOAAGPATAI15), EC 2.3.1.51
   1-anteisopentadecanoyl-sn-glycerol 3-phosphate (12-methyl-tetradecanoyl, anteiso-C15) + fa4coa,Anteiso-C15:0 CoA Anteisopentadecanoyl-CoA -> CoA + H+ + 1,2-dianteisopentadecanoyl-sn-glycerol 3-phosphate (12-methyl-tetradecanoyl, anteiso-C15)  (cytosol)
   Genes: C1876_RS05080

58. anteisopentadecanoyl-phosphatidate cytidylyltransferase (DASYNAI15), EC 2.7.7.41
   CTP + H+ + 1,2-dianteisopentadecanoyl-sn-glycerol 3-phosphate (12-methyl-tetradecanoyl, anteiso-C15) -> CDP-1,2-dianteisopentadecanoylglycerol (12-methyl-tetradecanoyl, anteiso-C15) + Diphosphate  (cytosol)
   Genes: C1876_RS07830

59. anteisopentadecanoyl-CDPdiacylglycerolsn-glycerol-3-phosphate 3-phosphatidyltransferase (PGSAAI15), EC 2.7.8.5
   CDP-1,2-dianteisopentadecanoylglycerol (12-methyl-tetradecanoyl, anteiso-C15) + Glycerol 3-phosphate -> CMP + H+ + Phosphatidylglycerophosphate (12-methyl-tetradecanoyl, anteiso-C15)  (cytosol)
   Genes: pgsA or C1876_RS08335

60. anteisoheptadecanoyl-glycerol-3-phosphate O-acyltransferase (G3PATAI17), EC 2.3.1.15
   fa12coa,Anteiso-C17:0 CoA Anteisoheptadecanoyl-CoA + Glycerol 3-phosphate -> 1-anteisoheptadecanoyl-sn-glycerol 3-phosphate (14-methyl-hexadecanoyl, anteiso-C17) + CoA  (cytosol)
   Genes: plsX and plsY

61. anteisoheptadecanoyl-1-acylglycerol-3-phosphate O-acyltransferase (ACOAAGPATAI17), EC 2.3.1.51
   1-anteisoheptadecanoyl-sn-glycerol 3-phosphate (14-methyl-hexadecanoyl, anteiso-C17) + fa12coa,Anteiso-C17:0 CoA Anteisoheptadecanoyl-CoA -> CoA + 1,2-dianteisoheptadecanoyl-sn-glycerol 3-phosphate (14-methyl-hexadecanoyl, anteiso-C17)  (cytosol)
   Genes: C1876_RS05080

62. anteisoheptadecanoyl-phosphatidate cytidylyltransferase (DASYNAI17), EC 2.7.7.41
   CTP + H+ + 1,2-dianteisoheptadecanoyl-sn-glycerol 3-phosphate (14-methyl-hexadecanoyl, anteiso-C17) -> CDP-1,2-dianteisoheptadecanoylglycerol (14-methyl-hexadecanoyl, anteiso-C17) + Diphosphate  (cytosol)
   Genes: C1876_RS07830

63. anteisoheptadecanoyl-CDPdiacylglycerolsn-glycerol-3-phosphate 3-phosphatidyltransferase (PGSAAI17), EC 2.7.8.5
   CDP-1,2-dianteisoheptadecanoylglycerol (14-methyl-hexadecanoyl, anteiso-C17) + Glycerol 3-phosphate -> CMP + H+ + Phosphatidylglycerophosphate (14-methyl-hexadecanoyl, anteiso-C17)  (cytosol)
   Genes: C1876_RS08335 or pgsA

64. anteisoheptadecanoyl-Phosphatidylglycerophosphate phosphohydrolase (PGPPAI17), EC 3.1.3.27
   H2O + Phosphatidylglycerophosphate (14-methyl-hexadecanoyl, anteiso-C17) -> Phosphatidylglycerol (14-methyl-hexadecanoyl, anteiso-C17) + phosphate  (cytosol)

65. anteisoheptadecanoyl-CDPdiacylglycerol-serine O-phosphatidyltransferase (PSSAAI17), EC 2.7.8.8
   CDP-1,2-dianteisoheptadecanoylglycerol (14-methyl-hexadecanoyl, anteiso-C17) + L-serine -> CMP + H+ + Phosphatidylserine (14-methyl-hexadecanoyl, anteiso-C17)  (cytosol)

66. anteisoheptadecanoyl-phosphatidylserine decarboxylase (PSDAI17), EC 4.1.1.65
   H+ + Phosphatidylserine (14-methyl-hexadecanoyl, anteiso-C17) -> CO2 + Phosphatidylethanolamine (14-methyl-hexadecanoyl, anteiso-C17)  (cytosol)

67. anteisoheptadecanoyl-phosphatidic acid phosphatase (PAAI17P), EC 3.1.3.4
   H2O + 1,2-dianteisoheptadecanoyl-sn-glycerol 3-phosphate (14-methyl-hexadecanoyl, anteiso-C17) -> 1,2-Dianteisoheptadecanoyl-sn-glycerol + phosphate  (cytosol)

68. anteisoheptadecanoyl-UDP-glucosyltransferase (monoglucosyl) (AIHDUDPMG)
   1,2-Dianteisoheptadecanoyl-sn-glycerol + UDPglucose <-> H+ + Monoglucosyl-1,2 dianteisoheptadecanoylglycerol + UDP  (cytosol)

69. anteisoheptadecanoyl-UDP-glucosyltransferase (diglucosyl) (AIHDUPDG)
   Monoglucosyl-1,2 dianteisoheptadecanoylglycerol + UDPglucose <-> Diglucosyl-1,2 dianteisoheptadecanoylglycerol + H+ + UDP  (cytosol)

70. anteisoheptadecanoyl-Diacylglycerol kinase (IAHDGK), EC 2.7.1.107
   1,2-Dianteisoheptadecanoyl-sn-glycerol + ATP -> ADP + H+ + 1,2-dianteisoheptadecanoyl-sn-glycerol 3-phosphate (14-methyl-hexadecanoyl, anteiso-C17)  (cytosol)
   Genes: C1876_RS09970

71. isotetradecanoyl-glycerol-3-phosphate O-acyltransferase (G3PATI14), EC 2.3.1.15
   Glycerol 3-phosphate + H+ + fa1coa,Iso-C14:0 CoA Isotetradecanoyl-CoA -> 1-isotetradecanoyl-sn-glycerol 3-phosphate (12-methyl-tridecanoyl, iso-C14) + CoA  (cytosol)
   Genes: plsY and plsX

72. isotetradecanoyl-1-acylglycerol-3-phosphate O-acyltransferase (ACOAAGPATI14), EC 2.3.1.51
   1-isotetradecanoyl-sn-glycerol 3-phosphate (12-methyl-tridecanoyl, iso-C14) + fa1coa,Iso-C14:0 CoA Isotetradecanoyl-CoA -> CoA + H+ + 1,2-diisotetradecanoyl-sn-glycerol 3-phosphate (12-methyl-tridecanoyl, iso-C14)  (cytosol)
   Genes: C1876_RS05080

73. isotetradecanoyl-phosphatidate cytidylyltransferase (DASYNI14), EC 2.7.7.41
   CTP + H+ + 1,2-diisotetradecanoyl-sn-glycerol 3-phosphate (12-methyl-tridecanoyl, iso-C14) -> CDP-1,2-diisotetradecanoylglycerol (12-methyl-tridecanoyl, iso-C14) + Diphosphate  (cytosol)
   Genes: C1876_RS07830

74. isotetradecanoyl-CDPdiacylglycerolsn-glycerol-3-phosphate 3-phosphatidyltransferase (PGSAI14), EC 2.7.8.5
   CDP-1,2-diisotetradecanoylglycerol (12-methyl-tridecanoyl, iso-C14) + Glycerol 3-phosphate -> CMP + H+ + Phosphatidylglycerophosphate (12-methyltridecanoyl, iso-C14)  (cytosol)
   Genes: pgsA or C1876_RS08335

75. isopentadecanoyl-glycerol-3-phosphate O-acyltransferase (G3PATI15), EC 2.3.1.15
   Glycerol 3-phosphate + H+ + fa3coa,Iso-C15:0 CoA Isopentadecanoyl-CoA -> 1-isopentadecanoyl-sn-glycerol 3-phosphate (13-methyl-tetradecanoyl, iso-C15) + CoA  (cytosol)
   Genes: plsX and plsY

76. isopentadecanoyl-1-acylglycerol-3-phosphate O-acyltransferase (ACOAAGPATI15), EC 2.3.1.51
   1-isopentadecanoyl-sn-glycerol 3-phosphate (13-methyl-tetradecanoyl, iso-C15) + fa3coa,Iso-C15:0 CoA Isopentadecanoyl-CoA -> CoA + H+ + 1,2-diisopentadecanoyl-sn-glycerol 3-phosphate (13-methyl-tetradecanoyl, iso-C15)  (cytosol)
   Genes: C1876_RS05080

77. isopentadecanoyl-phosphatidate cytidylyltransferase (DASYNI15), EC 2.7.7.41
   CTP + H+ + 1,2-diisopentadecanoyl-sn-glycerol 3-phosphate (13-methyl-tetradecanoyl, iso-C15) -> CDP-1,2-diisopentadecanoylglycerol (13-methyl-tetradecanoyl, iso-C15) + Diphosphate  (cytosol)
   Genes: C1876_RS07830

78. isopentadecanoyl-CDPdiacylglycerolsn-glycerol-3-phosphate 3-phosphatidyltransferase (PGSAI15), EC 2.7.8.5
   CDP-1,2-diisopentadecanoylglycerol (13-methyl-tetradecanoyl, iso-C15) + Glycerol 3-phosphate -> CMP + H+ + Phosphatidylglycerophosphate (13-methyltetradecanoyl, iso-C15)  (cytosol)
   Genes: C1876_RS08335 or pgsA

79. isohexadecanoyl-glycerol-3-phosphate O-acyltransferase (G3PATI16), EC 2.3.1.15
   Glycerol 3-phosphate + H+ + fa6coa,Iso-C16:0 CoA Isohexadecanoyl-CoA -> 1-isohexadecanoyl-sn-glycerol 3-phosphate (14-methyl-pentadecanoyl, iso-C16) + CoA  (cytosol)
   Genes: plsX and plsY

80. isohexadecanoyl-1-acylglycerol-3-phosphate O-acyltransferase (ACOAAGPATI16), EC 2.3.1.51
   1-isohexadecanoyl-sn-glycerol 3-phosphate (14-methyl-pentadecanoyl, iso-C16) + fa6coa,Iso-C16:0 CoA Isohexadecanoyl-CoA -> CoA + H+ + 1,2-diisohexadecanoyl-sn-glycerol 3-phosphate (14-methyl-pentadecanoyl, iso-C16)  (cytosol)
   Genes: C1876_RS05080

81. isohexadecanoyl-phosphatidate cytidylyltransferase (DASYNI16), EC 2.7.7.41
   CTP + H+ + 1,2-diisohexadecanoyl-sn-glycerol 3-phosphate (14-methyl-pentadecanoyl, iso-C16) -> CDP-1,2-diisohexadecanoylglycerol (14-methyl-pentadecanoyl, iso-C16) + Diphosphate  (cytosol)
   Genes: C1876_RS07830

82. isohexadecanoyl-CDPdiacylglycerolsn-glycerol-3-phosphate 3-phosphatidyltransferase (PGSAI16), EC 2.7.8.5
   CDP-1,2-diisohexadecanoylglycerol (14-methyl-pentadecanoyl, iso-C16) + Glycerol 3-phosphate -> CMP + H+ + Phosphatidylglycerophosphate (14-methylpentadecanoyl, iso-C16)  (cytosol)
   Genes: C1876_RS08335 or pgsA

83. isoheptadecanoyl-glycerol-3-phosphate O-acyltransferase (G3PATI17), EC 2.3.1.15
   Glycerol 3-phosphate + fa11coa, Iso-C17:0 CoA Isoheptadecanoyl-CoA -> 1-isoheptadecanoyl-sn-glycerol 3-phosphate (15-methyl-hexadecanoyl, iso-C17) + CoA  (cytosol)
   Genes: plsY and plsX

84. isoheptadecanoyl-1-acylglycerol-3-phosphate O-acyltransferase (ACOAAGPATI17), EC 2.3.1.51
   1-isoheptadecanoyl-sn-glycerol 3-phosphate (15-methyl-hexadecanoyl, iso-C17) + fa11coa, Iso-C17:0 CoA Isoheptadecanoyl-CoA -> CoA + 1,2-diisoheptadecanoyl-sn-glycerol 3-phosphate (15-methyl-hexadecanoyl, iso-C17)  (cytosol)
   Genes: C1876_RS05080

85. isoheptadecanoyl-phosphatidate cytidylyltransferase (DASYNI17), EC 2.7.7.41
   CTP + H+ + 1,2-diisoheptadecanoyl-sn-glycerol 3-phosphate (15-methyl-hexadecanoyl, iso-C17) -> CDP-1,2-diisoheptadecanoylglycerol (15-methyl-hexadecanoyl, iso-C17) + Diphosphate  (cytosol)
   Genes: C1876_RS07830

86. isoheptadecanoyl-CDPdiacylglycerolsn-glycerol-3-phosphate 3-phosphatidyltransferase (PGSAI17), EC 2.7.8.5
   CDP-1,2-diisoheptadecanoylglycerol (15-methyl-hexadecanoyl, iso-C17) + Glycerol 3-phosphate -> CMP + H+ + Phosphatidylglycerophosphate (15-methyl-hexadecanoyl, iso-C17)  (cytosol)
   Genes: C1876_RS08335 or pgsA

87. isoheptadecanoyl-Phosphatidylglycerophosphate phosphohydrolase (PGPPI17), EC 3.1.3.27
   H2O + Phosphatidylglycerophosphate (15-methyl-hexadecanoyl, iso-C17) -> Phosphatidylglycerol (15-methyl-hexadecanoyl, iso-C17) + phosphate  (cytosol)

88. isoheptadecanoyl-CDPdiacylglycerol-serine O-phosphatidyltransferase (PSSAI17), EC 2.7.8.8
   CDP-1,2-diisoheptadecanoylglycerol (15-methyl-hexadecanoyl, iso-C17) + L-serine -> CMP + H+ + Phosphatidylserine (15-methyl-hexadecanoyl, iso-C17)  (cytosol)

89. isoheptadecanoyl-phosphatidylserine decarboxylase (PSDI17), EC 4.1.1.65
   H+ + Phosphatidylserine (15-methyl-hexadecanoyl, iso-C17) -> CO2 + Phosphatidylethanolamine (15-methyl-hexadecanoyl, iso-C17)  (cytosol)

90. isoheptadecanoyl-phosphatidic acid phosphatase (PAI17P), EC 3.1.3.4
   H2O + 1,2-diisoheptadecanoyl-sn-glycerol 3-phosphate (15-methyl-hexadecanoyl, iso-C17) -> 1,2-Diisoheptadecanoyl-sn-glycerol + phosphate  (cytosol)

91. isoheptadecanoyl-Diacylglycerol kinase (IHDGK), EC 2.7.1.107
   1,2-Diisoheptadecanoyl-sn-glycerol + ATP -> ADP + H+ + 1,2-diisoheptadecanoyl-sn-glycerol 3-phosphate (15-methyl-hexadecanoyl, iso-C17)  (cytosol)
   Genes: C1876_RS09970

92. glycerol-3-phosphate cytidylyltransferase (G3PCT), EC 2.7.7.39
   CTP + Glycerol 3-phosphate + H+ -> CDPglycerol + Diphosphate  (cytosol)
   Genes: C1876_RS03800

93. Glycerol-3-Phosphate Dehydrogenase (NAD) (G3PD1), EC 1.1.1.94
   Glycerol 3-phosphate + NAD+ <-> Dihydroxyacetone phosphate + H+ + NADH  (cytosol)
   Genes: C1876_RS05115

94. glycerol-3-phosphate dehydrogenase (NADP) (G3PD2), EC 1.1.1.94
   Glycerol 3-phosphate + NADP+ -> Dihydroxyacetone phosphate + H+ + NADPH  (cytosol)
   Genes: C1876_RS05115

95. Phosphatidylserine syntase (n-C18:0) (PSSA180), EC 2.7.8.8
   CDP-1,2-dioctadecanoylglycerol + L-serine -> CMP + H+ + phosphatidylserine (dioctadecanoyl, n-C18:0)  (cytosol)

96. Phosphatidylserine decarboxylase (n-C18:0) (PSD180), EC 4.1.1.65
   H+ + phosphatidylserine (dioctadecanoyl, n-C18:0) -> CO2 + phosphatidylethanolamine (dioctadecanoyl, n-C18:0)  (cytosol)

97. diacylglycerol kinase (n-C12:0) (DAGK120), EC 2.7.1.107
   1,2-Diacyl-sn-glycerol (didodecanoyl, n-C12:0) + ATP -> ADP + H+ + 1,2-didodecanoyl-sn-glycerol 3-phosphate  (cytosol)
   Genes: C1876_RS09970

98. diacylglycerol kinase (n-C14:0) (DAGK140), EC 2.7.1.107
   1,2-Diacyl-sn-glycerol (ditetradecanoyl, n-C14:0) + ATP -> ADP + H+ + 1,2-ditetradecanoyl-sn-glycerol 3-phosphate  (cytosol)
   Genes: C1876_RS09970

99. diacylglycerol kinase (n-C14:1) (DAGK141), EC 2.7.1.107
   1,2-Diacyl-sn-glycerol (ditetradec-7-enoyl, n-C14:1) + ATP -> ADP + H+ + 1,2-ditetradec-7-enoyl-sn-glycerol 3-phosphate  (cytosol)
   Genes: C1876_RS09970

100. diacylglycerol kinase (n-C16:0) (DAGK160), EC 2.7.1.107
   1,2-Diacyl-sn-glycerol (dihexadecanoyl, n-C16:0) + ATP -> ADP + H+ + 1,2-dihexadecanoyl-sn-glycerol 3-phosphate  (cytosol)
   Genes: C1876_RS09970

101. diacylglycerol kinase (n-C16:1) (DAGK161), EC 2.7.1.107
   1,2-Diacyl-sn-glycerol (dihexadec-9-enoyl, n-C16:1) + ATP -> ADP + H+ + 1,2-dihexadec-9-enoyl-sn-glycerol 3-phosphate  (cytosol)
   Genes: C1876_RS09970

102. diacylglycerol kinase (n-C18:0) (DAGK180), EC 2.7.1.107
   1,2-Diacyl-sn-glycerol (dioctadecanoyl, n-C18:0) + ATP -> ADP + H+ + 1,2-dioctadecanoyl-sn-glycerol 3-phosphate  (cytosol)
   Genes: C1876_RS09970

103. diacylglycerol kinase (n-C18:1) (DAGK181), EC 2.7.1.107
   1,2-Diacyl-sn-glycerol (dioctadec-11-enoyl, n-C18:1) + ATP -> ADP + H+ + 1,2-dioctadec-11-enoyl-sn-glycerol 3-phosphate  (cytosol)
   Genes: C1876_RS09970

104. dihydroxyacetone kinase (DHAK), EC 2.7.1.29
   ATP + glycerone -> ADP + Dihydroxyacetone phosphate + H+  (cytosol)
   Genes: C1876_RS03395 or C1876_RS03400

105. anteisopentadecanoyl-Diacylglycerol kinase (IAPDGK), EC 2.7.1.107
   1,2-Dianteisopentadecanoyl-sn-glycerol + ATP -> ADP + H+ + 1,2-dianteisopentadecanoyl-sn-glycerol 3-phosphate (12-methyl-tetradecanoyl, anteiso-C15)  (cytosol)
   Genes: C1876_RS09970

106. isohexadecanoyl-Diacylglycerol kinase (IHXDGK), EC 2.7.1.107
   1,2-Diisohexadecanoyl-sn-glycerol + ATP -> ADP + H+ + 1,2-diisohexadecanoyl-sn-glycerol 3-phosphate (14-methyl-pentadecanoyl, iso-C16)  (cytosol)
   Genes: C1876_RS09970

107. isopentadecanoyl-Diacylglycerol kinase (IPDGK), EC 2.7.1.107
   1,2-Diisopentadecanoyl-sn-glycerol + ATP -> ADP + H+ + 1,2-diisopentadecanoyl-sn-glycerol 3-phosphate (13-methyl-tetradecanoyl, iso-C15)  (cytosol)
   Genes: C1876_RS09970

108. isotetradecanoyl-Diacylglycerol kinase (ITDGK), EC 2.7.1.107
   1,2-Diisotetradecanoyl-sn-glycerol + ATP -> ADP + H+ + 1,2-diisotetradecanoyl-sn-glycerol 3-phosphate (12-methyl-tridecanoyl, iso-C14)  (cytosol)
   Genes: C1876_RS09970

109. Lysophospholipase L1 (2-acylglycerophosphoethanolamine, n-C12:0) (LPLIPAL1E120), EC 3.1.1.5
   1-Acyl-sn-glycero-3-phosphoethanolamine (n-C12:0) + H2O -> laurate + sn-Glycero-3-phosphoethanolamine + H+  (cytosol)
   Genes: C1876_RS08900 or C1876_RS01555 or C1876_RS06150

110. Lysophospholipase L1 (2-acylglycerophosphoethanolamine, n-C14:0) (LPLIPAL1E140), EC 3.1.1.5
   1-Acyl-sn-glycero-3-phosphoethanolamine (n-C14:0) + H2O -> sn-Glycero-3-phosphoethanolamine + H+ + tetradecanoate (n-C14:0)  (cytosol)
   Genes: C1876_RS06150 or C1876_RS08900 or C1876_RS01555

111. Lysophospholipase L1 (2-acylglycerophosphoethanolamine, n-C14:1) (LPLIPAL1E141), EC 3.1.1.5
   1-Acyl-sn-glycero-3-phosphoethanolamine (n-C14:1) + H2O -> sn-Glycero-3-phosphoethanolamine + H+ + tetradecenoate (n-C14:1)  (cytosol)
   Genes: C1876_RS08900 or C1876_RS01555 or C1876_RS06150

112. Lysophospholipase L1 (2-acylglycerophosphoethanolamine, n-C16:0) (LPLIPAL1E160), EC 3.1.1.5
   1-Acyl-sn-glycero-3-phosphoethanolamine (n-C16:0) + H2O -> sn-Glycero-3-phosphoethanolamine + H+ + Hexadecanoate (n-C16:0)  (cytosol)
   Genes: C1876_RS08900 or C1876_RS01555 or C1876_RS06150

113. Lysophospholipase L1 (2-acylglycerophosphoethanolamine, n-C16:1) (LPLIPAL1E161), EC 3.1.1.5
   1-Acyl-sn-glycero-3-phosphoethanolamine (n-C16:1) + H2O -> sn-Glycero-3-phosphoethanolamine + H+ + Hexadecenoate (n-C16:1)  (cytosol)
   Genes: C1876_RS08900 or C1876_RS01555 or C1876_RS06150

114. Lysophospholipase L1 (2-acylglycerophosphoethanolamine, n-C18:0) (LPLIPAL1E180), EC 3.1.1.5
   1-Acyl-sn-glycero-3-phosphoethanolamine (n-C18:0) + H2O -> sn-Glycero-3-phosphoethanolamine + H+ + octadecanoate (n-C18:0)  (cytosol)
   Genes: C1876_RS06150 or C1876_RS08900 or C1876_RS01555

115. Lysophospholipase L1 (2-acylglycerophosphoethanolamine, n-C18:1) (LPLIPAL1E181), EC 3.1.1.5
   1-Acyl-sn-glycero-3-phosphoethanolamine (n-C18:1) + H2O -> sn-Glycero-3-phosphoethanolamine + H+ + octadecenoate (n-C18:1)  (cytosol)
   Genes: C1876_RS06150 or C1876_RS01555 or C1876_RS08900

116. Lysophospholipase L1 (2-acylglycerophosphoglycerol, n-C12:0) (LPLIPAL1G120), EC 3.1.1.5
   1-Acyl-sn-glycero-3-phosphoglycerol (n-C12:0) + H2O -> laurate + Glycerophosphoglycerol + H+  (cytosol)
   Genes: C1876_RS08900 or C1876_RS01555 or C1876_RS06150

117. Lysophospholipase L1 (2-acylglycerophosphoglycerol, n-C14:0) (LPLIPAL1G140), EC 3.1.1.5
   1-Acyl-sn-glycero-3-phosphoglycerol (n-C14:0) + H2O -> Glycerophosphoglycerol + H+ + tetradecanoate (n-C14:0)  (cytosol)
   Genes: C1876_RS06150 or C1876_RS01555 or C1876_RS08900

118. Lysophospholipase L1 (2-acylglycerophosphoglycerol, n-C14:1) (LPLIPAL1G141), EC 3.1.1.5
   1-Acyl-sn-glycero-3-phosphoglycerol (n-C14:1) + H2O -> Glycerophosphoglycerol + H+ + tetradecenoate (n-C14:1)  (cytosol)
   Genes: C1876_RS06150 or C1876_RS01555 or C1876_RS08900

119. Lysophospholipase L1 (2-acylglycerophosphoglycerol, n-C16:0) (LPLIPAL1G160), EC 3.1.1.5
   1-Acyl-sn-glycero-3-phosphoglycerol (n-C16:0) + H2O -> Glycerophosphoglycerol + H+ + Hexadecanoate (n-C16:0)  (cytosol)
   Genes: C1876_RS01555 or C1876_RS08900 or C1876_RS06150

120. Lysophospholipase L1 (2-acylglycerophosphoglycerol, n-C16:1) (LPLIPAL1G161), EC 3.1.1.5
   1-Acyl-sn-glycero-3-phosphoglycerol (n-C16:1) + H2O -> Glycerophosphoglycerol + H+ + Hexadecenoate (n-C16:1)  (cytosol)
   Genes: C1876_RS01555 or C1876_RS08900 or C1876_RS06150

121. Lysophospholipase L1 (2-acylglycerophosphoglycerol, n-C18:0) (LPLIPAL1G180), EC 3.1.1.5
   1-Acyl-sn-glycero-3-phosphoglycerol (n-C18:0) + H2O -> Glycerophosphoglycerol + H+ + octadecanoate (n-C18:0)  (cytosol)
   Genes: C1876_RS01555 or C1876_RS08900 or C1876_RS06150

122. Lysophospholipase L1 (2-acylglycerophosphoglycerol, n-C18:1) (LPLIPAL1G181), EC 3.1.1.5
   1-Acyl-sn-glycero-3-phosphoglycerol (n-C18:1) + H2O -> Glycerophosphoglycerol + H+ + octadecenoate (n-C18:1)  (cytosol)
   Genes: C1876_RS01555 or C1876_RS08900 or C1876_RS06150

123. Lysophospholipase L2 (2-acylglycerophosphotidate, n-C12:0) (LPLIPAL2A120), EC 3.1.1.5
   2-dodecanoyl-sn-glycerol 3-phosphate + H2O -> laurate + Glycerol 3-phosphate + 2 H+  (cytosol)
   Genes: C1876_RS01555 or C1876_RS08900 or C1876_RS06150

124. Lysophospholipase L2 (2-acylglycerophosphotidate, n-C14:0) (LPLIPAL2A140), EC 3.1.1.5
   2-tetradecanoyl-sn-glycerol 3-phosphate + H2O -> Glycerol 3-phosphate + 2 H+ + tetradecanoate (n-C14:0)  (cytosol)
   Genes: C1876_RS01555 or C1876_RS08900 or C1876_RS06150

125. Lysophospholipase L2 (2-acylglycerophosphotidate, n-C14:1) (LPLIPAL2A141), EC 3.1.1.5
   2-tetradec-7-enoyl-sn-glycerol 3-phosphate + H2O -> Glycerol 3-phosphate + 2 H+ + tetradecenoate (n-C14:1)  (cytosol)
   Genes: C1876_RS08900 or C1876_RS01555 or C1876_RS06150

126. Lysophospholipase L2 (2-acylglycerophosphotidate, n-C16:0) (LPLIPAL2A160), EC 3.1.1.5
   2-hexadecanoyl-sn-glycerol 3-phosphate + H2O -> Glycerol 3-phosphate + 2 H+ + Hexadecanoate (n-C16:0)  (cytosol)
   Genes: C1876_RS06150 or C1876_RS01555 or C1876_RS08900

127. Lysophospholipase L2 (2-acylglycerophosphotidate, n-C16:1) (LPLIPAL2A161), EC 3.1.1.5
   2-hexadec-9-enoyl-sn-glycerol 3-phosphate + H2O -> Glycerol 3-phosphate + 2 H+ + Hexadecenoate (n-C16:1)  (cytosol)
   Genes: C1876_RS06150 or C1876_RS08900 or C1876_RS01555

128. Lysophospholipase L2 (2-acylglycerophosphotidate, n-C18:0) (LPLIPAL2A180), EC 3.1.1.5
   2-octadecanoyl-sn-glycerol 3-phosphate + H2O -> Glycerol 3-phosphate + 2 H+ + octadecanoate (n-C18:0)  (cytosol)
   Genes: C1876_RS08900 or C1876_RS01555 or C1876_RS06150

129. Lysophospholipase L2 (2-acylglycerophosphotidate, n-C18:1) (LPLIPAL2A181), EC 3.1.1.5
   2-octadec-11-enoyl-sn-glycerol 3-phosphate + H2O -> Glycerol 3-phosphate + 2 H+ + octadecenoate (n-C18:1)  (cytosol)
   Genes: C1876_RS06150 or C1876_RS08900 or C1876_RS01555

130. Lysophospholipase L2 (2-acylglycerophosphoethanolamine, n-C12:0) (LPLIPAL2E120), EC 3.1.1.5
   2-Acyl-sn-glycero-3-phosphoethanolamine (n-C12:0) + H2O -> laurate + sn-Glycero-3-phosphoethanolamine + H+  (cytosol)
   Genes: C1876_RS06150 or C1876_RS01555 or C1876_RS08900

131. Lysophospholipase L2 (2-acylglycerophosphoethanolamine, n-C14:0) (LPLIPAL2E140), EC 3.1.1.5
   2-Acyl-sn-glycero-3-phosphoethanolamine (n-C14:0) + H2O -> sn-Glycero-3-phosphoethanolamine + H+ + tetradecanoate (n-C14:0)  (cytosol)
   Genes: C1876_RS06150 or C1876_RS01555 or C1876_RS08900

132. Lysophospholipase L2 (2-acylglycerophosphoethanolamine, n-C14:1) (LPLIPAL2E141), EC 3.1.1.5
   2-Acyl-sn-glycero-3-phosphoethanolamine (n-C14:1) + H2O -> sn-Glycero-3-phosphoethanolamine + H+ + tetradecenoate (n-C14:1)  (cytosol)
   Genes: C1876_RS08900 or C1876_RS01555 or C1876_RS06150

133. Lysophospholipase L2 (2-acylglycerophosphoethanolamine, n-C16:0) (LPLIPAL2E160), EC 3.1.1.5
   2-Acyl-sn-glycero-3-phosphoethanolamine (n-C16:0) + H2O -> sn-Glycero-3-phosphoethanolamine + H+ + Hexadecanoate (n-C16:0)  (cytosol)
   Genes: C1876_RS08900 or C1876_RS01555 or C1876_RS06150

134. Lysophospholipase L2 (2-acylglycerophosphoethanolamine, n-C16:1) (LPLIPAL2E161), EC 3.1.1.5
   2-Acyl-sn-glycero-3-phosphoethanolamine (n-C16:1) + H2O -> sn-Glycero-3-phosphoethanolamine + H+ + Hexadecenoate (n-C16:1)  (cytosol)
   Genes: C1876_RS06150 or C1876_RS08900 or C1876_RS01555

135. Lysophospholipase L2 (2-acylglycerophosphoethanolamine, n-C18:0) (LPLIPAL2E180), EC 3.1.1.5
   2-Acyl-sn-glycero-3-phosphoethanolamine (n-C18:0) + H2O -> sn-Glycero-3-phosphoethanolamine + H+ + octadecanoate (n-C18:0)  (cytosol)
   Genes: C1876_RS01555 or C1876_RS08900 or C1876_RS06150

136. Lysophospholipase L2 (2-acylglycerophosphoethanolamine, n-C18:1) (LPLIPAL2E181), EC 3.1.1.5
   2-Acyl-sn-glycero-3-phosphoethanolamine (n-C18:1) + H2O -> sn-Glycero-3-phosphoethanolamine + H+ + octadecenoate (n-C18:1)  (cytosol)
   Genes: C1876_RS08900 or C1876_RS01555 or C1876_RS06150

137. Lysophospholipase L2 (2-acylglycerophosphoglycerol, n-C12:0) (LPLIPAL2G120), EC 3.1.1.5
   2-Acyl-sn-glycero-3-phosphoglycerol (n-C12:0) + H2O -> laurate + Glycerophosphoglycerol + H+  (cytosol)
   Genes: C1876_RS06150 or C1876_RS01555 or C1876_RS08900

138. Lysophospholipase L2 (2-acylglycerophosphoglycerol, n-C14:0) (LPLIPAL2G140), EC 3.1.1.5
   2-Acyl-sn-glycero-3-phosphoglycerol (n-C14:0) + H2O -> Glycerophosphoglycerol + H+ + tetradecanoate (n-C14:0)  (cytosol)
   Genes: C1876_RS06150 or C1876_RS01555 or C1876_RS08900

139. Lysophospholipase L2 (2-acylglycerophosphoglycerol, n-C14:1) (LPLIPAL2G141), EC 3.1.1.5
   2-Acyl-sn-glycero-3-phosphoglycerol (n-C14:1) + H2O -> Glycerophosphoglycerol + H+ + tetradecenoate (n-C14:1)  (cytosol)
   Genes: C1876_RS06150 or C1876_RS08900 or C1876_RS01555

140. Lysophospholipase L2 (2-acylglycerophosphoglycerol, n-C16:0) (LPLIPAL2G160), EC 3.1.1.5
   2-Acyl-sn-glycero-3-phosphoglycerol (n-C16:0) + H2O -> Glycerophosphoglycerol + H+ + Hexadecanoate (n-C16:0)  (cytosol)
   Genes: C1876_RS06150 or C1876_RS08900 or C1876_RS01555

141. Lysophospholipase L2 (2-acylglycerophosphoglycerol, n-C16:1) (LPLIPAL2G161), EC 3.1.1.5
   2-Acyl-sn-glycero-3-phosphoglycerol (n-C16:1) + H2O -> Glycerophosphoglycerol + H+ + Hexadecenoate (n-C16:1)  (cytosol)
   Genes: C1876_RS08900 or C1876_RS01555 or C1876_RS06150

142. Lysophospholipase L2 (2-acylglycerophosphoglycerol, n-C18:0) (LPLIPAL2G180), EC 3.1.1.5
   2-Acyl-sn-glycero-3-phosphoglycerol (n-C18:0) + H2O -> Glycerophosphoglycerol + H+ + octadecanoate (n-C18:0)  (cytosol)
   Genes: C1876_RS06150 or C1876_RS08900 or C1876_RS01555

143. Lysophospholipase L2 (2-acylglycerophosphoglycerol, n-C18:1) (LPLIPAL2G181), EC 3.1.1.5
   2-Acyl-sn-glycero-3-phosphoglycerol (n-C18:1) + H2O -> Glycerophosphoglycerol + H+ + octadecenoate (n-C18:1)  (cytosol)
   Genes: C1876_RS06150 or C1876_RS01555 or C1876_RS08900